Integrated stress response (ISR) signaling pathway - Bucephala clangula (common goldeneye)
KEGG pathway bcla04156
Organism: Bucephala clangula (common goldeneye) (Eukaryotes > Animals > Birds > Anseriformes)
Derived from the reference map by orthology, which does not show that the pathway is active here.
Only part of this genome's gene assignments is listed here.
Class: Cellular Processes > Cell growth and death

## Genes
EIF2S1 (308444860): translation initiation factor 2 subunit 1 [K03237]
ATF4 (308441579): cyclic AMP-dependent transcription factor ATF-4 [K04374]
DDIT3 (308453984): DNA damage-inducible transcript 3 [K04452]
LOC308453986 (308453986): DNA damage-inducible transcript 3 [K04452]
LOC308453721 (308453721): tumor necrosis factor receptor superfamily member 10A/B [K04722]
MTOR (308451845): serine/threonine-protein kinase mTOR [K07203; EC 2.7.11.1]
CHAC1 (308444268): glutathione-specific gamma-glutamylcyclotransferase [K07232; EC 4.3.2.7]
CHAC2 (308456754): glutathione-specific gamma-glutamylcyclotransferase [K07232; EC 4.3.2.7]
MLST8 (308449573): target of rapamycin complex subunit LST8 [K08266]
GABARAPL1 (308442621): GABA(A) receptor-associated protein [K08341]
GABARAPL2 (308448614): GABA(A) receptor-associated protein [K08341]
EIF2AK3 (308443232): eukaryotic translation initiation factor 2-alpha kinase 3 [K08860; EC 2.7.11.1]
HSPA5 (308451211): endoplasmic reticulum chaperone BiP [K09490; EC 5.6.1.10]
PMAIP1 (308455224): phorbol-12-myristate-13-acetate-induced protein 1 [K10131]
TELO2 (308449900): telomere length regulation protein [K11137]
EIF2AK1 (308449924): eukaryotic translation initiation factor 2-alpha kinase 1 [K16194; EC 2.7.11.1]
PPP1R15B (308452592): protein phosphatase 1 regulatory subunit 15B [K17558]
GRB10 (308441385): growth factor receptor-bound protein 10 [K20064]
DEPTOR (308441027): DEP domain-containing mTOR-interacting protein [K20402]
LOC308450085 (308450085): DEP domain-containing mTOR-interacting protein [K20402]
TTI1 (308450305): TELO2-interacting protein 1 [K20403]
LOC308440913 (308440913): coiled-coil-helix-coiled-coil-helix domain-containing protein 2 [K22758]
CHCHD2 (308451594): coiled-coil-helix-coiled-coil-helix domain-containing protein 2 [K22758]
CHCHD10 (308450674): coiled-coil-helix-coiled-coil-helix domain-containing protein 10 [K22759]
